CTP biosynthesis via de novo pathway in Botrimarina hoheduenensis

Class: Pyrimidine metabolism. Proteins placed by automatic annotation (unreviewed entries).

Sub-pathway: UDP from UMP (UMPK route)
Step 1 of 1: UMP kinase (EC 2.7.4.22). Genes: pyrH (Pla111_09540, A0A5C5WBE9)
  UMP + ATP = UDP + ADP [RHEA:24400]

Sub-pathway: CTP from UDP
Step 2 of 2: CTP synthase (glutamine hydrolyzing) (EC 6.3.4.2). Genes: pyrG (Pla111_12220, A0A5C5WAR5)
  UTP + L-glutamine + ATP + H2O = CTP + L-glutamate + ADP + phosphate + 2 H(+) [RHEA:26426]
  UTP + NH4(+) + ATP = CTP + ADP + phosphate + 2 H(+) [RHEA:16597]
  L-glutamine + H2O = L-glutamate + NH4(+) [RHEA:15889]
